Organism: Zea mays
Source: MapMan bin assignment (PLAZA 5.0)

Genes assigned to this bin (2):
- LOC103632315 (calcium and calcium/calmodulin-dependent serine/threonine-protein kinase)
- LOC732824 (calcium/calmodulin dependent protein kinase-like)

MapMan bin: Multi-process regulation > calcium-dependent signalling > calcium sensor and kinase (CCaMK)
Identifier: 27.7.5
Parent bin: Multi-process regulation > calcium-dependent signalling
